L-arginine biosynthesis in Apibacter mensalis

Class: Amino-acid biosynthesis. Proteins placed by automatic annotation (unreviewed entries).

Sub-pathway: N(2)-acetyl-L-ornithine from L-glutamate
Step 2 of 4: acetylglutamate kinase (EC 2.7.2.8). Genes: argB (Ga0061079_11214, A0A0X3ARL6)
  N-acetyl-L-glutamate + ATP = N-acetyl-L-glutamyl 5-phosphate + ADP [RHEA:14629]
Step 3 of 4: N-acetyl-gamma-glutamyl-phosphate reductase (EC 1.2.1.38). Genes: argC (Ga0061079_11218, A0A0X3AS25)
  N-acetyl-L-glutamate 5-semialdehyde + phosphate + NADP(+) = N-acetyl-L-glutamyl 5-phosphate + NADPH + H(+) [RHEA:21588]

Sub-pathway: carbamoyl phosphate from bicarbonate
Step 1 of 1: carbamoyl-phosphate synthase (glutamine-hydrolyzing) (EC 6.3.5.5). Genes: carA (Ga0061079_10378, A0A0X3APG7)
  hydrogencarbonate + L-glutamine + 2 ATP + H2O = carbamoyl phosphate + L-glutamate + 2 ADP + phosphate + 2 H(+) [RHEA:18633]
  L-glutamine + H2O = L-glutamate + NH4(+) [RHEA:15889]
Step 1 of 1: carbamoyl-phosphate synthase (glutamine-hydrolyzing) (EC 6.3.5.5); carbamoyl-phosphate synthase (ammonia) (EC 6.3.4.16). Genes: carB (Ga0061079_10379, A0A0X8XY76)
  hydrogencarbonate + L-glutamine + 2 ATP + H2O = carbamoyl phosphate + L-glutamate + 2 ADP + phosphate + 2 H(+) [RHEA:18633]
  hydrogencarbonate + NH4(+) + 2 ATP = carbamoyl phosphate + 2 ADP + phosphate + 2 H(+) [RHEA:18029]

Sub-pathway: L-arginine from L-ornithine and carbamoyl phosphate
Step 3 of 3: argininosuccinate lyase (EC 4.3.2.1). Genes: Ga0061079_11212 (A0A0X3AR50)
  2-(N(omega)-L-arginino)succinate = fumarate + L-arginine [RHEA:24020]

Not placed at a step:
Member: N-succinylornithine carbamoyltransferase (EC 2.1.3.11). Genes: argF' (Ga0061079_11215, A0A0X3ARB9)
  N(2)-succinyl-L-ornithine + carbamoyl phosphate = N(2)-succinyl-L-citrulline + phosphate + H(+) [RHEA:25884]
Other members. Genes: Ga0061079_11219 (A0A0X3ASP1)
